Organism: Entomobacter blattae. Proteins placed by automatic annotation (unreviewed entries).

Sub-pathway: (R)-pantoate from 3-methyl-2-oxobutanoate
Step 1 of 2: 3-methyl-2-oxobutanoate hydroxymethyltransferase (EC 2.1.2.11). Genes: panB (JGUZn3_10940, A0A7H1NRB2)
  (6R)-5,10-methylene-5,6,7,8-tetrahydrofolate + 3-methyl-2-oxobutanoate + H2O = 2-dehydropantoate + (6S)-5,6,7,8-tetrahydrofolate [RHEA:11824]

Sub-pathway: (R)-pantothenate from (R)-pantoate and beta-alanine
Step 1 of 1: pantoate--beta-alanine ligase (AMP-forming) (EC 6.3.2.1). Genes: panC (JGUZn3_06260, A0A7H1NQ08)
  (R)-pantoate + beta-alanine + ATP = (R)-pantothenate + AMP + diphosphate + H(+) [RHEA:10912]

Pathway: (R)-pantothenate biosynthesis (cofactor biosynthesis) in Entomobacter blattae.
